Pathway: Phenylalanine, tyrosine and tryptophan biosynthesis - Roseomonas marmotae
KEGG pathway rmt00400
Organism: Roseomonas marmotae (Prokaryotes > Bacteria > Alphaproteobacteria > Roseomonas)
Genes are placed on KEGG's reference pathway by orthology. The organism may not use every step.
Only part of this genome's gene assignments is listed here.
Class: Metabolism > Amino acid metabolism

Tryptophan biosynthesis, chorismate => tryptophan (module M00023, complete in this genome):
(1) Chorismate => Anthranilate. Chorismate + Ammonia <=> Anthranilate + Pyruvate + H2O (R00985, EC 4.1.3.27). Catalysed by anthranilate synthase component I: trpE (IAI58_10435); anthranilate synthase component II: IAI58_10430. Alternatively: Chorismate + L-Glutamine <=> Anthranilate + Pyruvate + L-Glutamate (R00986, EC 4.1.3.27). Catalysed by anthranilate synthase component I: trpE; anthranilate synthase component II: IAI58_10430.
(2) Anthranilate <=> N-(5-Phospho-D-ribosyl)anthranilate. N-(5-Phospho-D-ribosyl)anthranilate + Diphosphate <=> Anthranilate + 5-Phospho-alpha-D-ribose 1-diphosphate (R01073, EC 2.4.2.18). Catalysed by anthranilate phosphoribosyltransferase: trpD (IAI58_10425).
(3) N-(5-Phospho-D-ribosyl)anthranilate <=> 1-(2-Carboxyphenylamino)-1-deoxy-D-ribulose 5-phosphate (R03509, EC 5.3.1.24). Catalysed by phosphoribosylanthranilate isomerase: IAI58_00415.
(4) 1-(2-Carboxyphenylamino)-1-deoxy-D-ribulose 5-phosphate <=> Indoleglycerol phosphate. 1-(2-Carboxyphenylamino)-1-deoxy-D-ribulose 5-phosphate <=> Indoleglycerol phosphate + CO2 + H2O (R03508, EC 4.1.1.48). Catalysed by indole-3-glycerol phosphate synthase: trpC (IAI58_10420).
(5) Indoleglycerol phosphate <=> L-Tryptophan. L-Serine + Indoleglycerol phosphate <=> L-Tryptophan + D-Glyceraldehyde 3-phosphate + H2O (R02722, EC 4.2.1.20). Catalysed by tryptophan synthase alpha chain: IAI58_00425; tryptophan synthase beta chain: trpB (IAI58_00420).

Shikimate pathway, phosphoenolpyruvate + erythrose-4P => chorismate (module M00022, partly present):
(1) Phosphoenolpyruvate + D-Erythrose 4-phosphate => 2-Dehydro-3-deoxy-D-arabino-heptonate 7-phosphate. Phosphoenolpyruvate + D-Erythrose 4-phosphate + H2O <=> 2-Dehydro-3-deoxy-D-arabino-heptonate 7-phosphate + Orthophosphate (R01826, EC 2.5.1.54). Catalysed by 3-deoxy-7-phosphoheptulonate synthase: IAI58_09450.
(2) 2-Dehydro-3-deoxy-D-arabino-heptonate 7-phosphate => 3-Dehydroquinate. 2-Dehydro-3-deoxy-D-arabino-heptonate 7-phosphate <=> 3-Dehydroquinate + Orthophosphate (R03083, EC 4.2.3.4). Catalysed by 3-dehydroquinate synthase: IAI58_07345.
(3) 3-Dehydroquinate <=> 3-Dehydroshikimate. 3-Dehydroquinate <=> 3-Dehydroshikimate + H2O (R03084, EC 4.2.1.10). Catalysed by 3-dehydroquinate dehydratase II: aroQ (IAI58_15255).
(4) 3-Dehydroshikimate <=> Shikimate. Shikimate + NADP+ <=> 3-Dehydroshikimate + NADPH + H+ (R02413, EC 1.1.1.25). Catalysed by shikimate dehydrogenase: IAI58_02835, IAI58_14445.
(5) Shikimate => Shikimate 3-phosphate. Reaction R02412.
(6) Shikimate 3-phosphate <=> 5-O-(1-Carboxyvinyl)-3-phosphoshikimate. Phosphoenolpyruvate + Shikimate 3-phosphate <=> Orthophosphate + 5-O-(1-Carboxyvinyl)-3-phosphoshikimate (R03460, EC 2.5.1.19). Catalysed by 3-phosphoshikimate 1-carboxyvinyltransferase: aroA (IAI58_02795).
(7) 5-O-(1-Carboxyvinyl)-3-phosphoshikimate => Chorismate. 5-O-(1-Carboxyvinyl)-3-phosphoshikimate <=> Chorismate + Orthophosphate (R01714, EC 4.2.3.5). Catalysed by chorismate synthase: aroC (IAI58_01865).

Further reactions:
* Prephenate => Phenylpyruvate. Prephenate <=> Phenylpyruvate + H2O + CO2 (R01373, EC 4.2.1.51). Catalysed by prephenate dehydratase: IAI58_01730.
* Phenylpyruvate <=> L-Phenylalanine. L-Phenylalanine + 2-Oxoglutarate <=> Phenylpyruvate + L-Glutamate (R00694, EC 2.6.1.1, 2.6.1.9). Catalysed by aspartate aminotransferase: IAI58_07895, IAI58_07905; histidinol-phosphate aminotransferase: IAI58_06630.
* Prephenate <=> 3-(4-Hydroxyphenyl)pyruvate. Prephenate + NAD+ <=> 3-(4-Hydroxyphenyl)pyruvate + CO2 + NADH + H+ (R01728, EC 1.3.1.12). Catalysed by cyclohexadieny/prephenate dehydrogenase: IAI58_06625.
* 3-(4-Hydroxyphenyl)pyruvate <=> L-Tyrosine. L-Tyrosine + 2-Oxoglutarate <=> 3-(4-Hydroxyphenyl)pyruvate + L-Glutamate (R00734, EC 2.6.1.1, 2.6.1.9). Catalysed by aspartate aminotransferase: IAI58_07895, IAI58_07905; histidinol-phosphate aminotransferase: IAI58_06630.
* L-Arogenate => L-Tyrosine. L-Arogenate + NAD+ <=> L-Tyrosine + CO2 + NADH + H+ (R00732, EC 1.3.1.43). Catalysed by cyclohexadieny/prephenate dehydrogenase: IAI58_06625.
* L-Arogenate => L-Phenylalanine. L-Arogenate <=> L-Phenylalanine + H2O + CO2 (R00691, EC 4.2.1.51). Catalysed by prephenate dehydratase: IAI58_01730.
* 3-Dehydroshikimate => 3,4-Dihydroxybenzoate. 3-Dehydroshikimate <=> 3,4-Dihydroxybenzoate + H2O (R01627, EC 4.2.1.118). Catalysed by 3-dehydroshikimate dehydratase: IAI58_06085.
* Shikimate <=> 3-Dehydroshikimate. Shikimate + NAD+ <=> 3-Dehydroshikimate + NADH + H+ (R06847, EC 1.1.1.24). Catalysed by quinate/shikimate dehydrogenase (NAD+): IAI58_06090.
* Indoleglycerol phosphate <=> Indole. Indoleglycerol phosphate <=> Indole + D-Glyceraldehyde 3-phosphate (R02340, EC 4.2.1.20). Catalysed by tryptophan synthase alpha chain: IAI58_00425; tryptophan synthase beta chain: trpB.
* Indole => L-Tryptophan. L-Serine + Indole <=> L-Tryptophan + H2O (R00674, EC 4.2.1.20). Catalysed by tryptophan synthase alpha chain: IAI58_00425; tryptophan synthase beta chain: trpB.
* Quinate <=> 3-Dehydroquinate. Quinate + NAD+ <=> 3-Dehydroquinate + NADH + H+ (R01872, EC 1.1.1.24). Catalysed by quinate/shikimate dehydrogenase (NAD+): IAI58_06090.

Modules complete in this genome:
* Tryptophan biosynthesis, chorismate => tryptophan (M00023)
